Glutathione metabolism - Spathaspora passalidarum
KEGG pathway spaa00480
Organism: Spathaspora passalidarum (Eukaryotes > Fungi > Ascomycetes > Pichiomycetes)
Projected from a reference pathway through KEGG orthologs, so not all of it need apply to this organism.
Class: Metabolism > Metabolism of other amino acids

[Glutathione biosynthesis, glutamate => glutathione (module M00118, partly present)]
(1) L-Glutamate => gamma-L-Glutamyl-L-cysteine. ATP + L-Glutamate + L-Cysteine <=> ADP + Orthophosphate + gamma-L-Glutamyl-L-cysteine (R00894, EC 6.3.2.2). Catalysed by glutamate---cysteine ligase catalytic subunit: SPAPADRAFT_58376.
(2) gamma-L-Glutamyl-L-cysteine => Glutathione. ATP + gamma-L-Glutamyl-L-cysteine + Glycine <=> ADP + Orthophosphate + Glutathione (R00497, EC 6.3.2.3). Catalysed by glutathione synthase: SPAPADRAFT_48974.

[Further reactions]
* 5-Oxoproline => L-Glutamate. ATP + 5-Oxoproline + 2 H2O <=> ADP + Orthophosphate + L-Glutamate (R00251, EC 3.5.2.9). Catalysed by 5-oxoprolinase (ATP-hydrolysing): SPAPADRAFT_50321.
* NADPH + Glutathione disulfide => NADP+ + Glutathione. 2 Glutathione + NADP+ <=> Glutathione disulfide + NADPH + H+ (R00115, EC 1.8.1.7). Catalysed by glutathione reductase (NADPH): SPAPADRAFT_50671.
* Glutathione => Cys-Gly + L-Glutamate. Glutathione + H2O <=> Cys-Gly + L-Glutamate (R00494, EC 3.4.19.13). Catalysed by gamma-glutamyltranspeptidase / glutathione hydrolase: SPAPADRAFT_57841, SPAPADRAFT_58732.
* Cys-Gly => Glycine + L-Cysteine. Cys-Gly + H2O <=> L-Cysteine + Glycine (R00899, EC 3.4.13.-). Catalysed by Cys-Gly metallodipeptidase DUG1: SPAPADRAFT_63001.
* Glutathione + L-Amino acid => (5-L-Glutamyl)-L-amino acid + Cys-Gly. Glutathione + L-Amino acid <=> Cys-Gly + (5-L-Glutamyl)-L-amino acid (R01262, EC 2.3.2.2). Catalysed by gamma-glutamyltranspeptidase / glutathione hydrolase: SPAPADRAFT_57841, SPAPADRAFT_58732.
* RX + Glutathione => R-S-Glutathione. RX + Glutathione <=> Halide + R-S-Glutathione (R03522, EC 2.5.1.18). Catalysed by glutathione S-transferase: SPAPADRAFT_58610, SPAPADRAFT_60372, SPAPADRAFT_62299, SPAPADRAFT_62300.
* R-S-Glutathione => R-S-Cysteinylglycine + L-Glutamate. R-S-Glutathione + H2O <=> R-S-Cysteinylglycine + L-Glutamate (R03916, EC 2.3.2.2). Catalysed by gamma-glutamyltranspeptidase / glutathione hydrolase: SPAPADRAFT_57841, SPAPADRAFT_58732.
* R-S-Cysteinylglycine => S-Substituted L-cysteine + Glycine. R-S-Cysteinylglycine + H2O <=> S-Substituted L-cysteine + Glycine (R04951, EC 3.4.13.-). Catalysed by Cys-Gly metallodipeptidase DUG1: SPAPADRAFT_63001.
* Glutathione <=> Cys-Gly + 5-Oxoproline (R11861, EC 4.3.2.7). Catalysed by glutathione-specific gamma-glutamylcyclotransferase: SPAPADRAFT_142179.
* Glutathione => Glutathione disulfide. 2 Glutathione + ROOH <=> Glutathione disulfide + H2O + ROH (R12578, EC 1.11.1.27). Catalysed by glutaredoxin/glutathione-dependent peroxiredoxin: SPAPADRAFT_59853, PRX1 (SPAPADRAFT_63569).
* Spermidine => Spermine. S-Adenosylmethioninamine + Spermidine <=> 5'-Methylthioadenosine + Spermine (R02869, EC 2.5.1.22). Catalysed by spermine synthase: SPAPADRAFT_61556.
* Tryparedoxin => Tryparedoxin disulfide. 2'-Deoxyribonucleoside diphosphate + Tryparedoxin disulfide + H2O <=> Ribonucleoside diphosphate + Tryparedoxin (R08363, EC 1.17.4.1). Catalysed by ribonucleoside-diphosphate reductase subunit M1: SPAPADRAFT_49208, SPAPADRAFT_60812; ribonucleoside-diphosphate reductase subunit M2: SPAPADRAFT_50323.
* Trypanothione => Trypanothione disulfide. 2'-Deoxyribonucleoside diphosphate + Trypanothione disulfide + H2O <=> Ribonucleoside diphosphate + Trypanothione (R08364, EC 1.17.4.1). Catalysed by ribonucleoside-diphosphate reductase subunit M1: SPAPADRAFT_49208, SPAPADRAFT_60812; ribonucleoside-diphosphate reductase subunit M2: SPAPADRAFT_50323.
* NADP+ => NADPH. Isocitrate + NADP+ <=> 2-Oxoglutarate + CO2 + NADPH + H+ (R00267, EC 1.1.1.42). Catalysed by isocitrate dehydrogenase: IDP2 (SPAPADRAFT_59841), SPAPADRAFT_60714.
* NADP+ => NADPH. 6-Phospho-D-gluconate + NADP+ <=> D-Ribulose 5-phosphate + CO2 + NADPH + H+ (R01528, EC 1.1.1.44). Catalysed by 6-phosphogluconate dehydrogenase: GND1 (SPAPADRAFT_51124).
* NADP+ => NADPH. beta-D-Glucose 6-phosphate + NADP+ <=> D-Glucono-1,5-lactone 6-phosphate + NADPH + H+ (R02736, EC 1.1.1.363, 1.1.1.49). Catalysed by glucose-6-phosphate 1-dehydrogenase: ZWF1 (SPAPADRAFT_61414).
* L-Ornithine => Putrescine. L-Ornithine <=> Putrescine + CO2 (R00670, EC 4.1.1.17). Catalysed by ornithine decarboxylase: SPAPADRAFT_133178.
* Putrescine => Spermidine. S-Adenosylmethioninamine + Putrescine <=> 5'-Methylthioadenosine + Spermidine (R01920, EC 2.5.1.16). Catalysed by spermidine synthase: SPAPADRAFT_60281.
* Cadaverine => Aminopropylcadaverine. S-Adenosylmethioninamine + Cadaverine <=> 5'-Methylthioadenosine + Aminopropylcadaverine (R08359, EC 2.5.1.16). Catalysed by spermidine synthase: SPAPADRAFT_60281.

[Compounds on the reference map, across all species]
NADPH; NADP+; Acetyl-CoA; L-Glutamate; Glycine; Glutathione; Ascorbate; L-Ornithine; L-Cysteine; Glutathione disulfide; Putrescine; L-Amino acid; Spermidine; gamma-L-Glutamyl-L-cysteine; Spermine; RX; Cys-Gly; Cadaverine; 5-Oxoproline; Trypanothione; R-S-Glutathione; Trypanothione disulfide; Bis-gamma-glutamylcystine; (5-L-Glutamyl)-L-amino acid; Dehydroascorbate; S-Substituted L-cysteine; S-Substituted N-acetyl-L-cysteine; R-S-Cysteinylglycine; Glutathionylspermidine; Glutathionylspermine; Bis(glutathionyl)spermine; Bis(glutathionyl)spermine disulfide; Aminopropylcadaverine; Glutathionylaminopropylcadaverine; Homotrypanothione; Homotrypanothione disulfide; Tryparedoxin; Tryparedoxin disulfide

[Related pathways]
* Arginine biosynthesis; Alanine, aspartate and glutamate metabolism; Cysteine and methionine metabolism; Taurine and hypotaurine metabolism; Cyanoamino acid metabolism
